G1/S transition

Organism: Lactuca sativa
Source: Plant Reactome R-LSA-9640887

Inferred computationally, by protein orthology, from the curated rice pathway; names of forms and residue numbers follow that pathway's proteins.

Parent pathway: Mitosis
Sub-pathways:
- Assembly of pre-replication complex (followed by: Activation of pre-replication complex)
- Activation of pre-replication complex

Steps in order:

Step 1: Activation of E2F:DP complex
DP:E2F:RBR -> DP:E2F + phospho-gene-LSAT_3X33021
Compartment: nucleoplasm
Enzyme or catalyst: Phospho-CDKA:CycD, cyclin-dependent protein serine/threonine kinase activity (EC 2.7.11.22)
Where:
  DP:E2F:RBR = complex of Homologues of DP transcription factor, Homologues of E2F1, gene-LSAT_3X33021
  Homologues of DP transcription factor = any of gene-LSAT_1X52320, gene-LSAT_6X24981
  Homologues of E2F1 = any of gene-LSAT_2X55341, gene-LSAT_6X35080, gene-LSAT_2X35961
  DP:E2F = complex of Homologues of DP transcription factor, Homologues of E2F1
  phospho-gene-LSAT_3X33021: with phosphorylated residue
  Phospho-CDKA:CycD = complex of CycD, phospho-gene-LSAT_4X36360
  CycD = any of gene-LSAT_4X6361, Homologues of CycD3-2, Homologues of CycD4-1
  Homologues of CycD3-2 = any of gene-LSAT_4X128100, gene-LSAT_3X88380, gene-LSAT_4X163661, gene-LSAT_0X4061, gene-LSAT_5X114560, gene-LSAT_0X44341
  Homologues of CycD4-1 = any of gene-LSAT_9X74400, gene-LSAT_1X1541, gene-LSAT_6X104761
  phospho-gene-LSAT_4X36360: with phosphorylated residue

Participating genes (sub-pathways included) (42): gene-LSAT_0X4061, gene-LSAT_0X44341, gene-LSAT_1X14461, gene-LSAT_1X1541, gene-LSAT_1X20280, gene-LSAT_1X52320, gene-LSAT_1X62320, gene-LSAT_1X6740, gene-LSAT_1X79981, gene-LSAT_1X95140, gene-LSAT_2X35961, gene-LSAT_2X55341, gene-LSAT_2X97601, gene-LSAT_3X11020, gene-LSAT_3X33021, gene-LSAT_3X33321, gene-LSAT_3X68481, gene-LSAT_3X88380, gene-LSAT_4X128100, gene-LSAT_4X144501, gene-LSAT_4X163661, gene-LSAT_4X36360, gene-LSAT_4X6361, gene-LSAT_4X71580, gene-LSAT_5X114560, gene-LSAT_5X120180, gene-LSAT_6X104761, gene-LSAT_6X24981, gene-LSAT_6X35080, gene-LSAT_7X101281, gene-LSAT_7X30521, gene-LSAT_7X4881, gene-LSAT_8X52860, gene-LSAT_8X60021, gene-LSAT_8X67780, gene-LSAT_8X77441, gene-LSAT_8X89600, gene-LSAT_9X100181, gene-LSAT_9X19501, gene-LSAT_9X46201, gene-LSAT_9X74400, gene-LSAT_9X76400